Pathway: One carbon pool by folate - Tunicatimonas pelagia
KEGG pathway tpel00670
Organism: Tunicatimonas pelagia (Prokaryotes > Bacteria > Bacteroidota > Tunicatimonas)
Genes are placed on KEGG's reference pathway by orthology. The organism may not use every step.
Class: Metabolism > Metabolism of cofactors and vitamins

[Methionine degradation (module M00035, complete in this genome)]
Step 1: L-Methionine => S-Adenosyl-L-methionine. Orthophosphate + Diphosphate + S-Adenosyl-L-methionine <=> ATP + L-Methionine + H2O (R00177, EC 2.5.1.6). Catalysed by S-adenosylmethionine synthetase: metK (P0M28_06195).
Step 2: S-Adenosyl-L-methionine => S-Adenosyl-L-homocysteine. S-Adenosyl-L-methionine + DNA cytosine <=> S-Adenosyl-L-homocysteine + 5-Methylcytosine in DNA (R04858, EC 2.1.1.37). Catalysed by DNA (cytosine-5)-methyltransferase 1: P0M28_03150, dcm (P0M28_09210), P0M28_16150.
Step 3: S-Adenosyl-L-homocysteine => L-Homocysteine. S-Adenosyl-L-homocysteine + H2O <=> Adenosine + L-Homocysteine (R00192, EC 3.13.2.1). Catalysed by adenosylhomocysteinase: ahcY (P0M28_23125).
Step 4: L-Serine + L-Homocysteine => L-Cystathionine. L-Serine + L-Homocysteine <=> L-Cystathionine + H2O (R01290, EC 4.2.1.22). Catalysed by cystathionine beta-synthase: P0M28_22405.

[C1-unit interconversion, prokaryotes (module M00140, partly present)]
Step 1: Tetrahydrofolate <=> 5,10-Methylenetetrahydrofolate. 5,10-Methylenetetrahydrofolate + Glycine + H2O <=> Tetrahydrofolate + L-Serine (R00945, EC 2.1.2.1). Catalysed by glycine hydroxymethyltransferase: P0M28_17460.
Step 2: 5,10-Methylenetetrahydrofolate <=> 5,10-Methenyltetrahydrofolate. 5,10-Methylenetetrahydrofolate + NADP+ <=> 5,10-Methenyltetrahydrofolate + NADPH (R01220, EC 1.5.1.5). Catalysed by methylenetetrahydrofolate dehydrogenase (NADP+) / methenyltetrahydrofolate cyclohydrolase: folD (P0M28_07030).
Step 3: 5,10-Methenyltetrahydrofolate <=> 10-Formyltetrahydrofolate. 5,10-Methenyltetrahydrofolate + H2O <=> 10-Formyltetrahydrofolate + H+ (R01655, EC 3.5.4.9). Catalysed by methylenetetrahydrofolate dehydrogenase (NADP+) / methenyltetrahydrofolate cyclohydrolase: folD.
Step 4: 10-Formyltetrahydrofolate <=> Tetrahydrofolate. Reaction R00943. No gene is listed for this step.

[Further reactions]
L-Cystathionine => L-Cysteine. L-Cystathionine + H2O <=> L-Cysteine + Ammonia + 2-Oxobutanoate (R01001, EC 4.4.1.1). Catalysed by cystathionine gamma-lyase / homocysteine desulfhydrase: P0M28_21480.
5-Methyltetrahydrofolate <=> Tetrahydrofolate. 5-Methyltetrahydrofolate + L-Homocysteine <=> Tetrahydrofolate + L-Methionine (R00946, EC 2.1.1.13). Catalysed by 5-methyltetrahydrofolate--homocysteine methyltransferase: metH (P0M28_08970).
Tetrahydrofolate <=> 5,10-Methylenetetrahydrofolate. [Protein]-S8-aminomethyldihydrolipoyllysine + Tetrahydrofolate <=> Dihydrolipoylprotein + 5,10-Methylenetetrahydrofolate + Ammonia (R04125, EC 2.1.2.10). Catalysed by glycine cleavage system T protein (aminomethyltransferase): gcvT (P0M28_12375).
5,10-Methylenetetrahydrofolate <=> Dihydrofolate. dUMP + 5,10-Methylenetetrahydrofolate <=> Dihydrofolate + dTMP (R02101, EC 2.1.1.45). Catalysed by thymidylate synthase: P0M28_09175.
Dihydrofolate <=> Tetrahydrofolate. Tetrahydrofolate + NAD+ <=> Dihydrofolate + NADH + H+ (R00936, EC 1.5.1.3). Catalysed by dihydrofolate reductase: P0M28_12910.
Dihydrofolate <=> Tetrahydrofolate. Tetrahydrofolate + NADP+ <=> Dihydrofolate + NADPH + H+ (R00939, EC 1.5.1.3). Catalysed by dihydrofolate reductase: P0M28_12910.
5,10-Methylenetetrahydrofolate => 5-Methyltetrahydrofolate. 5-Methyltetrahydrofolate + NAD+ <=> 5,10-Methylenetetrahydrofolate + NADH + H+ (R07168, EC 1.5.1.54). Catalysed by methylenetetrahydrofolate reductase (NADH): metF (P0M28_07230).
5,10-Methenyltetrahydrofolate => Folinic acid. Folinic acid <=> 5,10-Methenyltetrahydrofolate + H2O (R02300, EC 2.1.2.10). Catalysed by glycine cleavage system T protein (aminomethyltransferase): gcvT.
Folinic acid => 5,10-Methenyltetrahydrofolate. ATP + Folinic acid + H+ <=> ADP + Orthophosphate + 5,10-Methenyltetrahydrofolate (R02301, EC 6.3.3.2). Catalysed by 5-formyltetrahydrofolate cyclo-ligase: P0M28_21440.
5,10-Methenyltetrahydrofolate => Tetrahydrofolate. 5'-Phosphoribosylglycinamide + 5,10-Methenyltetrahydrofolate + H2O <=> 5'-Phosphoribosyl-N-formylglycinamide + Tetrahydrofolate (R04326, EC 2.1.2.2). Catalysed by phosphoribosylglycinamide formyltransferase 1: P0M28_08985.
10-Formyltetrahydrofolate <=> Tetrahydrofolate. 10-Formyltetrahydrofolate + 5'-Phosphoribosylglycinamide <=> Tetrahydrofolate + 5'-Phosphoribosyl-N-formylglycinamide (R04325, EC 2.1.2.2). Catalysed by phosphoribosylglycinamide formyltransferase 1: P0M28_08985.
10-Formyltetrahydrofolate <=> Tetrahydrofolate. 10-Formyltetrahydrofolate + 1-(5'-Phosphoribosyl)-5-amino-4-imidazolecarboxamide <=> Tetrahydrofolate + 1-(5'-Phosphoribosyl)-5-formamido-4-imidazolecarboxamide (R04560, EC 2.1.2.3). Catalysed by phosphoribosylaminoimidazolecarboxamide formyltransferase / IMP cyclohydrolase: purH (P0M28_08990).
Folate => Tetrahydrofolate. Tetrahydrofolate + 2 NAD+ <=> Folate + 2 NADH + 2 H+ (R00937, EC 1.5.1.3). Catalysed by dihydrofolate reductase: P0M28_12910.
Folate => Tetrahydrofolate. Tetrahydrofolate + 2 NADP+ <=> Folate + 2 NADPH + 2 H+ (R00940, EC 1.5.1.3). Catalysed by dihydrofolate reductase: P0M28_12910.
Folate <=> Dihydrofolate. Dihydrofolate + NAD+ <=> Folate + NADH + H+ (R02235, EC 1.5.1.3). Catalysed by dihydrofolate reductase: P0M28_12910.
Folate <=> Dihydrofolate. Dihydrofolate + NADP+ <=> Folate + NADPH + H+ (R02236, EC 1.5.1.3). Catalysed by dihydrofolate reductase: P0M28_12910.

[Other genes on the map]
gcvP (P0M28_28980): aminomethyl-transferring glycine dehydrogenase [K00281; EC 1.4.4.2]
lpdA (P0M28_12525): dihydrolipoyl dehydrogenase [K00382; EC 1.8.1.4]
lpdA (P0M28_13815): dihydrolipoyl dehydrogenase [K00382; EC 1.8.1.4]
gcvH (P0M28_17605): glycine cleavage system protein GcvH [K02437]

[Modules complete in this genome]
Tetrahydrofolate biosynthesis, GTP => THF (M00126)
Methionine degradation (M00035)
Glycine cleavage system (M00621)
